Organism: Hyphomonas oceanitis SCH89. Proteins placed by automatic annotation (unreviewed entries).

Sub-pathway: acetoacetate and fumarate from L-phenylalanine
Step 1 of 6: phenylalanine 4-monooxygenase (EC 1.14.16.1). Genes: phhA (HOC_19246, A0A059G2J8)
  (6R)-L-erythro-5,6,7,8-tetrahydrobiopterin + L-phenylalanine + O2 = (4aS,6R)-4a-hydroxy-L-erythro-5,6,7,8-tetrahydrobiopterin + L-tyrosine [RHEA:20273]

Pathway: L-phenylalanine degradation (amino-acid degradation) in Hyphomonas oceanitis SCH89.
